Proteasomal Pup-dependent pathway in Glycomyces sambucus

Class: Protein degradation. Proteins placed by automatic annotation (unreviewed entries).

Other members. Genes: prcA (SAMN05216298_1320, A0A1G9EPJ2), pup (SAMN05216298_1318, A0A1G9EPL9), pafA (SAMN05216298_1321, A0A1G9EPS0), prcB (SAMN05216298_1319, A0A1G9EPW8)
